Regulon: snap_masked-scaffold4342-abinit-gene-1.23 targets (part 1 of 2)
Species: Eragrostis tef
Database: PlantRegMap
Method: promoter scan with the factor's binding motif, no further support

Genes with the motif in their promoter (1435):
maker-scaffold2326-snap-gene-1.60 maker-scaffold4509-snap-gene-0.33 maker-scaffold6476-augustus-gene-0.30 maker-scaffold5290-snap-gene-0.34 maker-scaffold434-snap-gene-1.59 maker-scaffold3771-snap-gene-0.48 maker-scaffold1667-augustus-gene-0.40 maker-scaffold6153-augustus-gene-0.36 maker-scaffold1734-augustus-gene-0.32 maker-scaffold1327-augustus-gene-2.21 maker-scaffold6557-snap-gene-0.38 maker-scaffold3227-snap-gene-0.39 maker-scaffold126-snap-gene-2.10 maker-scaffold630-augustus-gene-2.34 maker-scaffold4451-snap-gene-1.36 snap_masked-scaffold1977-abinit-gene-0.9 snap_masked-scaffold4829-abinit-gene-1.11 maker-scaffold3193-snap-gene-0.32 snap_masked-scaffold21-abinit-gene-3.37 maker-scaffold718-augustus-gene-0.46 maker-scaffold8131-augustus-gene-0.7 maker-scaffold11768-snap-gene-0.11 maker-scaffold5995-augustus-gene-0.32 maker-scaffold349-augustus-gene-0.40 maker-scaffold1791-augustus-gene-0.4
maker-scaffold2546-augustus-gene-0.25 snap_masked-scaffold2707-abinit-gene-0.17 augustus_masked-scaffold1866-abinit-gene-0.9 maker-scaffold16265-augustus-gene-0.4 augustus_masked-scaffold2606-abinit-gene-1.1 maker-scaffold3437-augustus-gene-0.20 maker-scaffold17-augustus-gene-1.38 maker-scaffold237-snap-gene-1.12 maker-scaffold5668-augustus-gene-0.32 maker-scaffold372-snap-gene-1.39 augustus_masked-scaffold8436-abinit-gene-0.0 maker-scaffold2004-augustus-gene-1.26 maker-scaffold762-augustus-gene-3.18 maker-scaffold6158-augustus-gene-0.42 maker-scaffold5731-snap-gene-0.44 maker-scaffold3419-augustus-gene-1.24 maker-scaffold4621-augustus-gene-0.31 maker-scaffold521-augustus-gene-1.25 maker-scaffold7758-augustus-gene-0.15 maker-scaffold1418-augustus-gene-1.39 maker-scaffold3337-snap-gene-0.38 snap_masked-scaffold1171-abinit-gene-1.19 maker-scaffold6823-augustus-gene-1.26 snap_masked-scaffold21-abinit-gene-3.24 maker-scaffold756-snap-gene-3.44
maker-scaffold3582-augustus-gene-0.23 maker-scaffold7419-snap-gene-0.31 maker-scaffold2742-augustus-gene-0.25 augustus_masked-scaffold6799-abinit-gene-0.1 maker-scaffold1052-augustus-gene-0.32 maker-scaffold4723-snap-gene-1.44 maker-scaffold4893-augustus-gene-0.27 maker-scaffold3750-augustus-gene-0.8 maker-scaffold4944-snap-gene-1.51 maker-scaffold3920-snap-gene-0.22 maker-scaffold7057-augustus-gene-0.28 maker-scaffold1389-augustus-gene-0.40 maker-scaffold629-snap-gene-3.30 maker-scaffold9447-augustus-gene-0.21 maker-scaffold3412-snap-gene-2.39 snap_masked-scaffold735-abinit-gene-0.28 maker-scaffold4814-augustus-gene-1.20 maker-scaffold904-snap-gene-0.55 maker-scaffold4441-augustus-gene-1.25 maker-scaffold4420-augustus-gene-1.22 maker-scaffold2910-snap-gene-1.49 maker-scaffold231-augustus-gene-0.28 maker-scaffold890-snap-gene-0.36 maker-scaffold11041-snap-gene-0.2 maker-scaffold1918-augustus-gene-0.29
maker-scaffold1910-augustus-gene-0.25 maker-scaffold2035-snap-gene-0.22 maker-scaffold1502-snap-gene-0.38 maker-scaffold2352-snap-gene-0.28 maker-scaffold4332-augustus-gene-0.39 maker-scaffold1384-augustus-gene-0.21 augustus_masked-scaffold4078-abinit-gene-0.1 maker-scaffold3199-augustus-gene-0.12 maker-scaffold2940-snap-gene-1.17 maker-scaffold780-augustus-gene-0.29 maker-scaffold8186-augustus-gene-0.46 maker-scaffold239-snap-gene-0.28 maker-scaffold5080-augustus-gene-0.28 maker-scaffold4116-snap-gene-0.35 maker-scaffold3429-snap-gene-0.36 snap_masked-scaffold1936-abinit-gene-0.11 augustus_masked-scaffold10511-abinit-gene-0.0 maker-scaffold68-snap-gene-0.34 maker-scaffold1459-augustus-gene-0.39 maker-scaffold5662-augustus-gene-0.31 maker-scaffold2199-snap-gene-2.31 maker-scaffold9047-augustus-gene-0.11 augustus_masked-scaffold4342-abinit-gene-0.8 maker-scaffold721-augustus-gene-0.29 maker-scaffold6348-augustus-gene-0.2
maker-scaffold5535-snap-gene-1.37 maker-scaffold3901-snap-gene-0.37 augustus_masked-scaffold2287-abinit-gene-0.3 maker-scaffold7669-augustus-gene-0.16 maker-scaffold409-augustus-gene-2.51 maker-scaffold4489-snap-gene-1.23 maker-scaffold2011-snap-gene-1.25 maker-scaffold1834-snap-gene-0.53 snap_masked-scaffold12373-abinit-gene-0.10 maker-scaffold121-augustus-gene-0.18 maker-scaffold7740-snap-gene-0.6 maker-scaffold1304-augustus-gene-1.49 maker-scaffold3120-augustus-gene-0.27 maker-scaffold4989-snap-gene-0.49 maker-scaffold17007-snap-gene-0.34 maker-scaffold762-augustus-gene-0.25 augustus_masked-scaffold2662-abinit-gene-1.10 maker-scaffold297-snap-gene-0.41 maker-scaffold2025-augustus-gene-2.27 maker-scaffold1325-snap-gene-0.30 maker-scaffold515-snap-gene-0.36 maker-scaffold110-snap-gene-1.35 maker-scaffold5600-snap-gene-0.44 augustus_masked-scaffold7963-abinit-gene-0.2 maker-scaffold2678-augustus-gene-2.26
maker-scaffold7415-snap-gene-1.15 maker-scaffold784-snap-gene-1.39 maker-scaffold4360-augustus-gene-0.15 maker-scaffold1587-snap-gene-1.27 maker-scaffold4438-snap-gene-0.42 maker-scaffold1361-snap-gene-0.39 maker-scaffold3063-snap-gene-0.61 augustus_masked-scaffold494-abinit-gene-1.2 maker-scaffold5550-snap-gene-1.45 maker-scaffold4380-snap-gene-1.47 maker-scaffold2260-augustus-gene-0.33 augustus_masked-scaffold3330-abinit-gene-0.8 maker-scaffold6947-augustus-gene-0.37 maker-scaffold9952-snap-gene-0.16 snap_masked-scaffold2995-abinit-gene-0.17 maker-scaffold3954-snap-gene-0.26 maker-scaffold12333-snap-gene-0.14 maker-scaffold449-snap-gene-2.33 snap_masked-scaffold1313-abinit-gene-1.13 maker-scaffold2074-augustus-gene-0.29 snap_masked-scaffold2828-abinit-gene-0.27 maker-scaffold10582-snap-gene-0.34 maker-scaffold2692-augustus-gene-0.26 maker-scaffold5749-augustus-gene-1.18 maker-scaffold6004-snap-gene-1.56
augustus_masked-scaffold5742-abinit-gene-1.1 augustus_masked-scaffold5727-abinit-gene-0.5 maker-scaffold5502-augustus-gene-0.16 maker-scaffold5601-augustus-gene-2.36 maker-scaffold1536-augustus-gene-2.36 maker-scaffold5164-augustus-gene-0.44 snap_masked-scaffold5567-abinit-gene-2.14 maker-scaffold1851-snap-gene-0.41 maker-scaffold8554-snap-gene-1.19 maker-scaffold5342-snap-gene-0.28 maker-scaffold6004-augustus-gene-0.48 snap_masked-scaffold8181-abinit-gene-1.15 maker-scaffold1363-augustus-gene-0.37 snap_masked-scaffold4322-abinit-gene-0.6 maker-scaffold430-augustus-gene-0.40 maker-scaffold16660-snap-gene-0.3 maker-scaffold2312-augustus-gene-0.30 maker-scaffold13458-snap-gene-0.6 maker-scaffold181-snap-gene-0.26 augustus_masked-scaffold4406-abinit-gene-0.5 augustus_masked-scaffold4793-abinit-gene-0.4 augustus_masked-scaffold8549-abinit-gene-0.9 snap_masked-scaffold1532-abinit-gene-0.16 maker-scaffold17919-augustus-gene-0.9 maker-scaffold3054-augustus-gene-0.37
maker-scaffold370-augustus-gene-2.31 maker-scaffold4414-augustus-gene-0.36 maker-scaffold14359-augustus-gene-0.7 maker-scaffold688-snap-gene-0.26 maker-scaffold1486-snap-gene-0.37 maker-scaffold4107-snap-gene-1.25 maker-scaffold1832-augustus-gene-0.28 maker-scaffold2905-augustus-gene-0.29 maker-scaffold2545-augustus-gene-1.36 maker-scaffold3111-snap-gene-0.12 maker-scaffold5866-augustus-gene-1.33 maker-scaffold2290-snap-gene-0.25 maker-scaffold1341-augustus-gene-1.37 maker-scaffold7021-augustus-gene-0.4 maker-scaffold2732-augustus-gene-0.25 maker-scaffold8879-snap-gene-0.29 snap_masked-scaffold10219-abinit-gene-0.25 maker-scaffold5062-augustus-gene-0.35 maker-scaffold4627-snap-gene-2.37 maker-scaffold4370-augustus-gene-0.18 maker-scaffold1063-snap-gene-1.18 maker-scaffold1039-augustus-gene-3.43 snap_masked-scaffold4723-abinit-gene-1.23 augustus_masked-scaffold2850-abinit-gene-0.5 maker-scaffold3116-augustus-gene-0.28
snap_masked-scaffold2745-abinit-gene-1.5 maker-scaffold3769-augustus-gene-0.23 maker-scaffold10288-snap-gene-0.28 maker-scaffold8403-augustus-gene-0.28 maker-scaffold9182-augustus-gene-0.34 maker-scaffold8136-snap-gene-0.19 maker-scaffold878-augustus-gene-0.21 snap_masked-C8369629-abinit-gene-0.0 maker-scaffold346-augustus-gene-1.34 maker-scaffold3585-augustus-gene-0.20 maker-scaffold5477-augustus-gene-0.40 augustus_masked-scaffold6040-abinit-gene-0.0 snap_masked-scaffold5009-abinit-gene-0.23 maker-scaffold4482-augustus-gene-0.16 maker-scaffold2504-snap-gene-0.39 maker-scaffold5744-snap-gene-0.33 maker-scaffold3063-augustus-gene-0.54 maker-scaffold1418-snap-gene-1.49 maker-scaffold15507-snap-gene-0.4 maker-scaffold5985-snap-gene-0.40 maker-scaffold2443-snap-gene-4.44 maker-scaffold4914-augustus-gene-0.13 maker-scaffold51-snap-gene-0.57 augustus_masked-scaffold435-abinit-gene-1.12 maker-scaffold6033-snap-gene-0.29
augustus_masked-scaffold1419-abinit-gene-0.2 maker-scaffold271-augustus-gene-2.43 maker-scaffold1672-augustus-gene-1.29 maker-scaffold5525-augustus-gene-0.18 snap_masked-scaffold857-abinit-gene-0.15 maker-scaffold8380-snap-gene-0.22 augustus_masked-scaffold4509-abinit-gene-0.5 maker-scaffold2910-augustus-gene-1.42 augustus_masked-scaffold2418-abinit-gene-1.6 augustus_masked-scaffold4237-abinit-gene-0.2 maker-scaffold2244-augustus-gene-4.40 maker-scaffold5804-augustus-gene-0.48 augustus_masked-scaffold2434-abinit-gene-0.5 maker-scaffold2215-augustus-gene-0.23 maker-scaffold9216-augustus-gene-0.21 maker-scaffold1028-augustus-gene-2.35 maker-scaffold3392-snap-gene-0.64 maker-scaffold8942-augustus-gene-0.12 maker-scaffold1304-augustus-gene-1.46 maker-scaffold1628-snap-gene-1.67 maker-scaffold5714-snap-gene-1.32 maker-scaffold7786-augustus-gene-1.19 maker-scaffold708-snap-gene-0.35 maker-scaffold5975-snap-gene-0.60 maker-scaffold3294-augustus-gene-1.12
maker-scaffold2444-snap-gene-1.45 maker-scaffold3180-snap-gene-1.39 maker-scaffold389-snap-gene-2.49 maker-scaffold988-augustus-gene-1.42 maker-scaffold1197-augustus-gene-4.19 maker-scaffold8893-augustus-gene-0.15 maker-scaffold4871-augustus-gene-0.32 maker-scaffold783-augustus-gene-1.46 augustus_masked-scaffold1211-abinit-gene-0.7 maker-scaffold364-snap-gene-1.40 maker-scaffold3350-augustus-gene-0.29 maker-scaffold8631-snap-gene-0.5 augustus_masked-scaffold5306-abinit-gene-0.5 maker-scaffold5995-snap-gene-1.44 maker-scaffold1476-augustus-gene-1.39 maker-scaffold3288-augustus-gene-0.35 maker-scaffold1550-augustus-gene-1.16 augustus_masked-scaffold6914-abinit-gene-0.0 maker-scaffold6535-snap-gene-0.26 maker-scaffold7426-augustus-gene-0.11 maker-scaffold7242-snap-gene-0.29 augustus_masked-scaffold3087-abinit-gene-1.7 augustus_masked-scaffold5289-abinit-gene-1.4 maker-scaffold9716-snap-gene-0.21 maker-scaffold4184-augustus-gene-0.39
maker-scaffold6599-snap-gene-0.20 maker-scaffold1684-snap-gene-0.10 maker-scaffold1564-augustus-gene-0.12 maker-scaffold2130-augustus-gene-3.31 maker-scaffold11639-augustus-gene-0.46 maker-scaffold2074-snap-gene-0.31 maker-scaffold1994-augustus-gene-1.41 maker-scaffold11052-snap-gene-0.4 maker-scaffold2098-augustus-gene-0.26 maker-scaffold458-augustus-gene-2.32 maker-scaffold7069-augustus-gene-2.6 maker-scaffold10091-augustus-gene-0.20 augustus_masked-scaffold3774-abinit-gene-2.4 maker-scaffold2602-snap-gene-0.48 maker-scaffold1092-snap-gene-0.32 maker-scaffold2133-augustus-gene-0.25 snap_masked-scaffold1818-abinit-gene-1.36 maker-scaffold7496-snap-gene-0.14 maker-scaffold3838-snap-gene-1.36 snap_masked-scaffold629-abinit-gene-1.17 maker-scaffold4037-snap-gene-3.36 maker-scaffold10524-augustus-gene-0.15 maker-scaffold5659-snap-gene-0.44 maker-scaffold10896-augustus-gene-0.34 maker-scaffold1536-augustus-gene-1.42
maker-scaffold7116-augustus-gene-0.22 maker-scaffold10839-augustus-gene-0.24 maker-scaffold3814-augustus-gene-0.20 maker-scaffold7842-snap-gene-0.29 maker-scaffold20-augustus-gene-2.28 maker-scaffold6334-snap-gene-0.20 maker-scaffold1313-augustus-gene-1.36 snap_masked-scaffold1697-abinit-gene-1.19 maker-scaffold9482-augustus-gene-0.10 maker-scaffold2104-augustus-gene-0.24 maker-scaffold5483-augustus-gene-0.25 maker-scaffold1522-augustus-gene-0.26 maker-scaffold14489-snap-gene-0.29 snap_masked-scaffold5286-abinit-gene-0.22 augustus_masked-scaffold4752-abinit-gene-0.8 maker-scaffold7590-snap-gene-0.8 maker-scaffold3854-snap-gene-0.40 augustus_masked-scaffold1976-abinit-gene-0.3 maker-scaffold7892-snap-gene-0.46 maker-scaffold111-snap-gene-0.32 maker-scaffold4812-augustus-gene-0.29 maker-scaffold1091-snap-gene-0.48 maker-scaffold2227-augustus-gene-1.42 maker-scaffold2857-augustus-gene-0.26 maker-scaffold13794-augustus-gene-0.8
maker-scaffold2239-snap-gene-0.15 maker-scaffold803-snap-gene-1.72 maker-scaffold4337-augustus-gene-0.30 maker-scaffold1418-augustus-gene-0.38 maker-scaffold2346-snap-gene-0.0 maker-scaffold5027-augustus-gene-0.9 maker-scaffold5061-snap-gene-0.32 maker-scaffold2071-snap-gene-2.46 maker-scaffold3129-augustus-gene-0.10 augustus_masked-scaffold9608-abinit-gene-0.2 snap_masked-scaffold2778-abinit-gene-1.7 maker-scaffold7182-snap-gene-0.16 maker-scaffold9750-snap-gene-0.53 snap_masked-scaffold6229-abinit-gene-1.20 maker-scaffold7136-augustus-gene-0.8 maker-scaffold1039-augustus-gene-0.39 maker-scaffold1476-augustus-gene-2.13 maker-scaffold47-snap-gene-0.23 maker-scaffold20447-snap-gene-0.1 maker-scaffold788-snap-gene-0.26 maker-scaffold269-augustus-gene-2.62 snap_masked-scaffold13848-abinit-gene-0.8 maker-scaffold1894-augustus-gene-0.32 maker-scaffold9162-augustus-gene-0.51 snap_masked-scaffold14011-abinit-gene-0.3
maker-scaffold3203-augustus-gene-3.13 maker-scaffold1148-augustus-gene-0.12 maker-scaffold3868-augustus-gene-0.28 augustus_masked-scaffold3211-abinit-gene-1.1 maker-scaffold5372-augustus-gene-0.26 augustus_masked-scaffold4443-abinit-gene-0.4 maker-scaffold5731-augustus-gene-0.42 maker-scaffold1493-snap-gene-0.45 maker-scaffold10805-augustus-gene-0.15 snap_masked-scaffold1979-abinit-gene-1.15 maker-scaffold1155-snap-gene-2.13 maker-scaffold698-augustus-gene-0.44 maker-scaffold2338-augustus-gene-0.20 maker-scaffold1994-snap-gene-0.44 maker-scaffold7034-augustus-gene-1.36 maker-scaffold8095-snap-gene-0.45 maker-scaffold4987-snap-gene-0.34 maker-scaffold3244-augustus-gene-0.27 augustus_masked-scaffold284-abinit-gene-0.6 augustus_masked-scaffold1523-abinit-gene-3.1 maker-scaffold5466-augustus-gene-0.24 augustus_masked-scaffold372-abinit-gene-1.6 maker-scaffold1119-augustus-gene-1.30 snap_masked-scaffold3852-abinit-gene-1.17 maker-scaffold2957-augustus-gene-1.22
maker-scaffold3350-augustus-gene-0.32 maker-scaffold906-snap-gene-0.50 maker-scaffold99-snap-gene-1.45 maker-scaffold3040-augustus-gene-0.36 maker-scaffold385-augustus-gene-1.9 maker-scaffold3990-snap-gene-0.29 maker-scaffold16056-augustus-gene-0.14 maker-scaffold7653-snap-gene-0.4 maker-scaffold2490-snap-gene-0.37 maker-scaffold8358-snap-gene-0.21 maker-scaffold257-augustus-gene-1.21 maker-scaffold906-augustus-gene-0.36 maker-scaffold652-augustus-gene-0.19 maker-scaffold3997-snap-gene-1.48 maker-scaffold6388-snap-gene-0.23 maker-scaffold252-augustus-gene-0.31 maker-scaffold5080-snap-gene-1.14 maker-scaffold791-snap-gene-0.26 maker-scaffold72-augustus-gene-1.26 maker-scaffold4156-snap-gene-0.46 maker-scaffold6672-augustus-gene-0.32 augustus_masked-C8464397-abinit-gene-0.0 snap_masked-scaffold1913-abinit-gene-0.12 maker-scaffold1947-augustus-gene-0.12 maker-scaffold496-augustus-gene-0.25
maker-scaffold3074-augustus-gene-1.15 maker-scaffold659-snap-gene-0.24 maker-scaffold5200-augustus-gene-0.34 maker-scaffold297-augustus-gene-0.35 maker-scaffold5525-snap-gene-0.20 maker-scaffold634-snap-gene-0.44 maker-scaffold2045-snap-gene-1.39 maker-scaffold404-augustus-gene-6.25 maker-scaffold147-snap-gene-0.34 maker-scaffold446-snap-gene-0.45 maker-scaffold3547-snap-gene-0.22 maker-scaffold814-snap-gene-1.23 augustus_masked-scaffold7401-abinit-gene-0.5 maker-scaffold3662-snap-gene-0.14 maker-scaffold6625-snap-gene-0.12 maker-scaffold588-snap-gene-0.35 maker-scaffold7221-snap-gene-0.26 maker-scaffold5410-augustus-gene-0.20 snap_masked-scaffold1802-abinit-gene-0.13 snap_masked-scaffold1101-abinit-gene-1.34 maker-scaffold2290-snap-gene-1.25 maker-scaffold5506-augustus-gene-0.40 maker-scaffold1089-augustus-gene-0.17 maker-scaffold187-augustus-gene-0.22 maker-scaffold6740-snap-gene-1.20
maker-scaffold2045-augustus-gene-1.30 maker-scaffold3143-snap-gene-0.28 augustus_masked-scaffold9972-abinit-gene-0.8 maker-scaffold3858-augustus-gene-1.19 maker-scaffold1820-augustus-gene-0.39 augustus_masked-scaffold2371-abinit-gene-0.5 maker-scaffold1288-snap-gene-0.27 maker-scaffold3612-augustus-gene-0.16 maker-scaffold3648-snap-gene-1.34 maker-scaffold2118-augustus-gene-1.28 augustus_masked-scaffold1326-abinit-gene-0.2 maker-scaffold1083-augustus-gene-2.29 maker-scaffold7282-augustus-gene-0.52 maker-scaffold2815-snap-gene-0.30 maker-scaffold1767-snap-gene-2.38 maker-scaffold5369-augustus-gene-1.25 maker-scaffold1138-augustus-gene-0.27 maker-scaffold8259-augustus-gene-0.22 maker-scaffold955-snap-gene-2.59 maker-scaffold7488-augustus-gene-0.23 maker-scaffold2154-snap-gene-1.26 maker-scaffold5011-augustus-gene-0.8 maker-scaffold1902-augustus-gene-0.32 maker-scaffold2717-snap-gene-0.45 maker-scaffold4690-snap-gene-0.43
maker-scaffold1027-augustus-gene-1.34 maker-scaffold10066-augustus-gene-0.7 maker-scaffold1906-augustus-gene-2.40 maker-scaffold4145-augustus-gene-1.20 maker-scaffold1832-augustus-gene-1.36 maker-scaffold5751-snap-gene-1.26 maker-scaffold404-augustus-gene-4.33 maker-scaffold4465-augustus-gene-0.30 maker-scaffold1514-snap-gene-0.36 maker-scaffold5018-augustus-gene-0.37 maker-scaffold638-snap-gene-0.34 maker-scaffold5332-snap-gene-0.36 maker-scaffold5357-augustus-gene-0.37 maker-scaffold8623-augustus-gene-0.48 maker-scaffold1109-augustus-gene-2.39 maker-scaffold10022-snap-gene-0.18 maker-scaffold2498-augustus-gene-0.40 snap_masked-scaffold2438-abinit-gene-2.13 maker-scaffold1636-augustus-gene-1.36 maker-scaffold1325-snap-gene-0.29 snap_masked-scaffold2658-abinit-gene-0.15 maker-scaffold1235-augustus-gene-1.11 maker-scaffold12047-augustus-gene-0.33 maker-scaffold3705-augustus-gene-3.44 maker-scaffold880-snap-gene-1.33
maker-scaffold2042-snap-gene-1.42 snap_masked-scaffold803-abinit-gene-1.32 maker-scaffold21696-snap-gene-0.1 maker-scaffold8404-snap-gene-0.52 maker-scaffold5176-snap-gene-0.19 maker-scaffold759-snap-gene-1.37 maker-scaffold2042-augustus-gene-0.39 maker-scaffold1903-snap-gene-0.23 maker-scaffold13398-snap-gene-0.13 maker-scaffold904-augustus-gene-1.38 maker-scaffold9015-snap-gene-0.40 maker-scaffold786-augustus-gene-2.18 maker-scaffold287-snap-gene-0.45 maker-scaffold4573-augustus-gene-0.21 snap_masked-scaffold343-abinit-gene-0.34 maker-scaffold1001-snap-gene-0.42 snap_masked-scaffold3392-abinit-gene-0.26 maker-scaffold942-snap-gene-0.37 maker-scaffold105-augustus-gene-2.55 snap_masked-scaffold1753-abinit-gene-0.14 maker-scaffold1229-snap-gene-0.36 maker-scaffold3210-snap-gene-1.40 maker-scaffold536-augustus-gene-0.11 maker-scaffold3111-augustus-gene-0.10 maker-scaffold4186-snap-gene-0.47
maker-scaffold975-augustus-gene-0.32 maker-scaffold8859-snap-gene-1.26 maker-scaffold404-augustus-gene-2.36 augustus_masked-scaffold2908-abinit-gene-0.0 maker-scaffold1848-augustus-gene-0.14 maker-scaffold9775-snap-gene-0.39 maker-scaffold13848-snap-gene-0.11 maker-scaffold3443-snap-gene-0.32 maker-scaffold3420-augustus-gene-0.37 maker-scaffold7880-snap-gene-0.29 maker-scaffold3908-augustus-gene-2.25 maker-scaffold1180-augustus-gene-0.43 maker-scaffold571-snap-gene-0.20 maker-scaffold7874-snap-gene-1.39 maker-scaffold3709-augustus-gene-0.8 maker-scaffold3289-augustus-gene-0.26 maker-scaffold3614-augustus-gene-0.19 maker-scaffold4739-augustus-gene-0.25 maker-scaffold4924-augustus-gene-1.34 maker-scaffold458-snap-gene-1.48 maker-scaffold1098-snap-gene-1.40 maker-scaffold7587-snap-gene-1.29 maker-scaffold101-augustus-gene-1.35 maker-scaffold5550-augustus-gene-2.14 maker-scaffold17886-augustus-gene-0.10
augustus_masked-scaffold3234-abinit-gene-0.11 maker-scaffold1420-augustus-gene-0.27 augustus_masked-scaffold8800-abinit-gene-0.2 snap_masked-scaffold4814-abinit-gene-0.17 maker-scaffold1302-augustus-gene-2.38 snap_masked-scaffold560-abinit-gene-0.9 maker-scaffold2938-augustus-gene-1.58 maker-scaffold558-snap-gene-0.24 maker-scaffold7931-augustus-gene-1.33 maker-scaffold101-augustus-gene-0.22 snap_masked-scaffold1088-abinit-gene-0.3 maker-scaffold2204-snap-gene-0.43 maker-scaffold136-augustus-gene-1.10 maker-scaffold2865-augustus-gene-1.41 maker-scaffold629-snap-gene-2.39 maker-scaffold2780-augustus-gene-0.34 snap_masked-scaffold5026-abinit-gene-0.3 maker-scaffold10083-snap-gene-0.19 maker-scaffold19442-augustus-gene-0.10 maker-scaffold1153-augustus-gene-0.25 maker-scaffold15-snap-gene-0.49 augustus_masked-scaffold6546-abinit-gene-0.5 maker-scaffold6146-snap-gene-0.31 maker-scaffold1297-augustus-gene-0.43 maker-scaffold6201-snap-gene-0.25
snap_masked-scaffold4687-abinit-gene-1.32 maker-scaffold1153-augustus-gene-0.24 maker-scaffold1800-snap-gene-0.27 maker-scaffold6492-augustus-gene-0.53 maker-scaffold1279-augustus-gene-0.18 snap_masked-scaffold399-abinit-gene-1.17 maker-scaffold3073-snap-gene-0.46 maker-scaffold531-augustus-gene-0.22 maker-C8371169-snap-gene-0.1 maker-scaffold6631-augustus-gene-0.29 maker-scaffold385-snap-gene-0.37 maker-scaffold10630-augustus-gene-0.36 maker-scaffold414-snap-gene-0.37 maker-scaffold5897-augustus-gene-0.29 maker-scaffold8270-snap-gene-0.46 maker-scaffold10196-snap-gene-0.1 maker-scaffold8601-snap-gene-1.11 maker-scaffold6042-snap-gene-0.51 maker-scaffold3716-snap-gene-1.36 maker-scaffold493-augustus-gene-2.16 snap_masked-scaffold8886-abinit-gene-0.17 maker-scaffold6342-snap-gene-0.39 snap_masked-scaffold6518-abinit-gene-1.14 maker-scaffold1700-snap-gene-0.34 maker-scaffold5572-snap-gene-0.35
maker-scaffold8403-snap-gene-0.47 maker-scaffold2868-snap-gene-2.24 maker-scaffold1479-snap-gene-0.47 maker-scaffold3210-augustus-gene-1.29 maker-scaffold2786-augustus-gene-0.24 snap_masked-scaffold17111-abinit-gene-0.0 maker-scaffold628-augustus-gene-0.24 maker-scaffold1350-augustus-gene-0.14 maker-scaffold3392-augustus-gene-0.61 maker-scaffold5866-augustus-gene-0.34 maker-scaffold5973-augustus-gene-1.16 maker-scaffold5710-snap-gene-0.3 maker-scaffold521-augustus-gene-0.19 maker-scaffold12876-augustus-gene-0.21 maker-scaffold15942-augustus-gene-0.17 maker-scaffold968-snap-gene-0.32 augustus_masked-scaffold624-abinit-gene-0.9 maker-scaffold82-snap-gene-3.25 maker-scaffold1667-snap-gene-1.16 maker-scaffold9578-augustus-gene-0.12 snap_masked-scaffold1429-abinit-gene-3.19 maker-scaffold1290-snap-gene-1.34 maker-scaffold3602-augustus-gene-0.36 snap_masked-scaffold1527-abinit-gene-1.2 maker-scaffold1075-snap-gene-0.36
augustus_masked-scaffold22052-abinit-gene-0.0 maker-scaffold3548-augustus-gene-1.51 maker-scaffold3423-augustus-gene-1.9 snap_masked-scaffold9738-abinit-gene-0.16 maker-scaffold890-snap-gene-1.26 maker-scaffold2715-snap-gene-0.15 maker-scaffold3550-snap-gene-2.45 maker-scaffold10091-augustus-gene-0.19 maker-scaffold8021-snap-gene-0.0 maker-scaffold7109-snap-gene-0.34 maker-scaffold2856-snap-gene-0.34 augustus_masked-scaffold1622-abinit-gene-0.0 maker-scaffold783-snap-gene-1.57 maker-scaffold8252-snap-gene-0.37 maker-scaffold5315-snap-gene-2.17 snap_masked-scaffold8404-abinit-gene-0.30 maker-scaffold7233-augustus-gene-0.4 maker-scaffold2428-snap-gene-0.49 maker-scaffold6004-snap-gene-1.61 maker-scaffold461-snap-gene-2.34 maker-scaffold529-snap-gene-1.19 maker-scaffold6989-augustus-gene-0.20 snap_masked-scaffold3851-abinit-gene-2.16 augustus_masked-scaffold4774-abinit-gene-0.0 maker-scaffold105-snap-gene-0.36
maker-scaffold1493-augustus-gene-1.32 maker-scaffold8111-snap-gene-0.25 maker-scaffold1422-augustus-gene-1.33 maker-scaffold9896-augustus-gene-0.29 maker-scaffold4226-augustus-gene-0.36 maker-scaffold2393-snap-gene-0.34 augustus_masked-scaffold1590-abinit-gene-0.1 maker-scaffold803-augustus-gene-1.52 maker-scaffold1023-augustus-gene-0.34 maker-scaffold4318-augustus-gene-1.31 maker-scaffold5551-augustus-gene-0.38 maker-scaffold3272-snap-gene-0.41 maker-scaffold782-snap-gene-0.26 maker-scaffold5879-augustus-gene-0.13 augustus_masked-scaffold8110-abinit-gene-0.1 maker-scaffold5996-augustus-gene-0.25 maker-scaffold5469-snap-gene-0.13 maker-scaffold7258-augustus-gene-0.29 maker-scaffold170-snap-gene-3.35 maker-scaffold1239-snap-gene-0.36 maker-scaffold3115-snap-gene-0.23 snap_masked-scaffold1345-abinit-gene-0.26 snap_masked-scaffold7765-abinit-gene-0.34 maker-scaffold3560-augustus-gene-2.34 maker-scaffold3973-augustus-gene-1.35
augustus_masked-scaffold867-abinit-gene-0.5 snap_masked-scaffold6096-abinit-gene-0.20 maker-scaffold4453-augustus-gene-0.38 maker-scaffold2890-snap-gene-0.38 maker-scaffold2131-snap-gene-0.21 maker-scaffold4640-snap-gene-0.27 maker-scaffold8487-snap-gene-0.7 maker-scaffold3495-snap-gene-0.45 maker-scaffold1710-snap-gene-1.53 maker-scaffold449-augustus-gene-2.30 maker-scaffold5332-augustus-gene-0.27 maker-scaffold3896-snap-gene-0.37 maker-scaffold2045-augustus-gene-2.52 augustus_masked-scaffold5761-abinit-gene-0.4 maker-scaffold7822-snap-gene-0.35 maker-scaffold2340-augustus-gene-1.27 snap_masked-scaffold2641-abinit-gene-1.19 maker-scaffold1356-augustus-gene-0.26 maker-scaffold8012-augustus-gene-1.38 maker-scaffold253-augustus-gene-0.12 maker-scaffold4208-snap-gene-0.40 maker-scaffold7181-snap-gene-0.23 maker-scaffold1034-snap-gene-1.31 maker-scaffold4725-snap-gene-0.32 snap_masked-scaffold6443-abinit-gene-0.7
maker-scaffold8957-snap-gene-0.14 maker-scaffold3271-snap-gene-0.30 maker-scaffold4983-snap-gene-0.38 maker-scaffold982-snap-gene-0.46 maker-scaffold973-snap-gene-3.41 maker-scaffold483-augustus-gene-0.5 maker-scaffold3654-augustus-gene-1.27 maker-scaffold1345-augustus-gene-0.43 maker-scaffold2777-augustus-gene-1.46 maker-scaffold2167-augustus-gene-0.25 augustus_masked-scaffold773-abinit-gene-0.8 augustus_masked-scaffold2449-abinit-gene-0.0 maker-scaffold1700-snap-gene-1.13 maker-scaffold611-augustus-gene-0.17 maker-scaffold2113-snap-gene-0.36 maker-scaffold1022-snap-gene-0.29 maker-scaffold1669-snap-gene-3.41 augustus_masked-scaffold3057-abinit-gene-0.2 maker-scaffold2575-augustus-gene-1.23 maker-scaffold1020-snap-gene-0.45 maker-scaffold6645-snap-gene-0.25 maker-scaffold10107-snap-gene-1.31 maker-scaffold586-augustus-gene-0.29 maker-scaffold11639-augustus-gene-0.45 maker-scaffold5572-augustus-gene-0.28
maker-scaffold2130-snap-gene-3.32 maker-scaffold4349-augustus-gene-1.37 augustus_masked-scaffold3854-abinit-gene-0.4 maker-scaffold3512-snap-gene-1.18 augustus_masked-scaffold6255-abinit-gene-1.6 maker-scaffold5744-augustus-gene-0.27 maker-scaffold746-snap-gene-0.55 maker-scaffold186-augustus-gene-0.26 maker-scaffold2868-augustus-gene-1.45 maker-scaffold7503-augustus-gene-0.18 maker-scaffold3236-snap-gene-0.16 maker-scaffold2222-augustus-gene-0.7 maker-scaffold1750-augustus-gene-1.35 maker-scaffold8150-snap-gene-0.19 maker-scaffold51-snap-gene-2.33 maker-scaffold3851-snap-gene-3.41 snap_masked-scaffold7408-abinit-gene-0.25 maker-scaffold8810-augustus-gene-1.9 maker-scaffold11605-augustus-gene-0.43 maker-scaffold13703-augustus-gene-0.8 maker-scaffold11652-augustus-gene-0.10 maker-scaffold2847-augustus-gene-1.37 maker-scaffold2923-augustus-gene-1.33 maker-scaffold9320-snap-gene-0.36 maker-scaffold7500-augustus-gene-0.46
